Lysine biosynthesis - Nonlabens ponticola
KEGG pathway noj00300
Organism: Nonlabens ponticola (Prokaryotes > Bacteria > Bacteroidota > Nonlabens)
Derived from the reference map by orthology, which does not show that the pathway is active here.
Only part of this genome's gene assignments is listed here.
Class: Metabolism > Amino acid metabolism

## Lysine biosynthesis, DAP aminotransferase pathway, aspartate => lysine (module M00527, complete in this genome)
1. L-Aspartate => 4-Phospho-L-aspartate. Reaction R00480.
2. 4-Phospho-L-aspartate => L-Aspartate 4-semialdehyde. L-Aspartate 4-semialdehyde + Orthophosphate + NADP+ <=> 4-Phospho-L-aspartate + NADPH + H+ (R02291, EC 1.2.1.11). Catalysed by aspartate-semialdehyde dehydrogenase: EJ995_02675.
3. L-Aspartate 4-semialdehyde => (2S,4S)-4-Hydroxy-2,3,4,5-tetrahydrodipicolinate. Reaction R10147.
4. (2S,4S)-4-Hydroxy-2,3,4,5-tetrahydrodipicolinate => 2,3,4,5-Tetrahydrodipicolinate. 2,3,4,5-Tetrahydrodipicolinate + NAD+ + H2O <=> (2S,4S)-4-Hydroxy-2,3,4,5-tetrahydrodipicolinate + NADH + H+ (R04198, EC 1.17.1.8). Catalysed by 4-hydroxy-tetrahydrodipicolinate reductase: dapB (EJ995_08465). Alternatively: 2,3,4,5-Tetrahydrodipicolinate + NADP+ + H2O <=> (2S,4S)-4-Hydroxy-2,3,4,5-tetrahydrodipicolinate + NADPH + H+ (R04199, EC 1.17.1.8). Catalysed by 4-hydroxy-tetrahydrodipicolinate reductase: dapB.
5. 2,3,4,5-Tetrahydrodipicolinate <=> LL-2,6-Diaminoheptanedioate. Reaction R07613.
6. LL-2,6-Diaminoheptanedioate <=> meso-2,6-Diaminoheptanedioate. Reaction R02735.
7. meso-2,6-Diaminoheptanedioate => L-Lysine. meso-2,6-Diaminoheptanedioate <=> L-Lysine + CO2 (R00451, EC 4.1.1.20). Catalysed by diaminopimelate decarboxylase: lysA (EJ995_09295).

## Lysine biosynthesis, succinyl-DAP pathway, aspartate => lysine (module M00016, partly present)
1. L-Aspartate => 4-Phospho-L-aspartate. Reaction R00480.
2. 4-Phospho-L-aspartate => L-Aspartate 4-semialdehyde. Reaction R02291 (EJ995_02675), as in step 2 of module M00527.
3. L-Aspartate 4-semialdehyde => (2S,4S)-4-Hydroxy-2,3,4,5-tetrahydrodipicolinate. Reaction R10147.
4. (2S,4S)-4-Hydroxy-2,3,4,5-tetrahydrodipicolinate => 2,3,4,5-Tetrahydrodipicolinate. Reaction R04198 (dapB), as in step 4 of module M00527. Alternatively: Reaction R04199 (dapB), as in step 4 of module M00527.
5. 2,3,4,5-Tetrahydrodipicolinate => N-Succinyl-2-L-amino-6-oxoheptanedioate. Succinyl-CoA + 2,3,4,5-Tetrahydrodipicolinate + H2O <=> CoA + N-Succinyl-2-L-amino-6-oxoheptanedioate (R04365, EC 2.3.1.117). Catalysed by 2,3,4,5-tetrahydropyridine-2,6-dicarboxylate N-succinyltransferase: EJ995_05765.
6. N-Succinyl-2-L-amino-6-oxoheptanedioate <=> N-Succinyl-LL-2,6-diaminoheptanedioate. N-Succinyl-LL-2,6-diaminoheptanedioate + 2-Oxoglutarate <=> N-Succinyl-2-L-amino-6-oxoheptanedioate + L-Glutamate (R04475, EC 2.6.1.17). Catalysed by acetylornithine/N-succinyldiaminopimelate aminotransferase: EJ995_08870.
7. N-Succinyl-LL-2,6-diaminoheptanedioate => LL-2,6-Diaminoheptanedioate. Reaction R02734.
8. LL-2,6-Diaminoheptanedioate <=> meso-2,6-Diaminoheptanedioate. Reaction R02735.
9. meso-2,6-Diaminoheptanedioate => L-Lysine. Reaction R00451 (lysA), as in step 7 of module M00527.

## Further reactions
- meso-2,6-Diaminoheptanedioate => UDP-N-acetylmuramoyl-L-alanyl-gamma-D-glutamyl-meso-2,6-diaminopimelate. ATP + UDP-N-acetylmuramoyl-L-alanyl-D-glutamate + meso-2,6-Diaminoheptanedioate <=> ADP + Orthophosphate + UDP-N-acetylmuramoyl-L-alanyl-gamma-D-glutamyl-meso-2,6-diaminopimelate (R02788, EC 6.3.2.13). Catalysed by UDP-N-acetylmuramoyl-L-alanyl-D-glutamate--2,6-diaminopimelate ligase: EJ995_12900.
- UDP-N-acetylmuramoyl-L-alanyl-gamma-D-glutamyl-meso-2,6-diaminopimelate => UDP-N-acetylmuramoyl-L-alanyl-D-glutamyl-6-carboxy-L-lysyl-D-alanyl-D-alanine. ATP + UDP-N-acetylmuramoyl-L-alanyl-gamma-D-glutamyl-meso-2,6-diaminopimelate + D-Alanyl-D-alanine <=> ADP + Orthophosphate + UDP-N-acetylmuramoyl-L-alanyl-D-glutamyl-6-carboxy-L-lysyl-D-alanyl-D-alanine (R04617, EC 6.3.2.10). Catalysed by UDP-N-acetylmuramoyl-tripeptide--D-alanyl-D-alanine ligase: murF (EJ995_05020).

## Modules complete in this genome
- Lysine biosynthesis, DAP aminotransferase pathway, aspartate => lysine (M00527)
